Organism: Dichanthelium oligosanthes
Source: PlantRegMap (part 1 of 2)
Method: promoter scan with the factor's binding motif, no further support

Genes with the motif in their promoter (4822):
Do000011.1, Do000027.1, Do000031.1, Do000034.1, Do000055.1, Do000058.1, Do000065.1, Do000072.1, Do000076.1, Do000080.1, Do000086.1, Do000091.1, Do000109.1, Do000110.1, Do000111.1, Do000114.1, Do000116.1, Do000124.1, Do000125.1, Do000128.1, Do000129.1, Do000135.1, Do000137.1, Do000146.1, Do000151.1,
Do000152.1, Do000169.1, Do000182.1, Do000183.1, Do000197.1, Do000201.1, Do000205.1, Do000210.1, Do000214.1, Do000228.1, Do000230.1, Do000244.1, Do000285.1, Do000290.1, Do000294.1, Do000295.1, Do000299.1, Do000302.1, Do000307.1, Do000309.1, Do000313.1, Do000318.1, Do000322.1, Do000325.1, Do000326.1,
Do000332.1, Do000335.1, Do000336.1, Do000343.1, Do000352.1, Do000366.1, Do000376.1, Do000384.1, Do000398.1, Do000403.1, Do000405.1, Do000425.1, Do000438.1, Do000439.1, Do000440.1, Do000443.1, Do000447.1, Do000457.1, Do000469.1, Do000474.1, Do000483.1, Do000484.1, Do000485.1, Do000507.1, Do000514.1,
Do000521.1, Do000531.1, Do000547.1, Do000552.1, Do000561.1, Do000567.1, Do000573.1, Do000574.1, Do000576.1, Do000577.1, Do000582.1, Do000592.1, Do000596.1, Do000601.1, Do000605.1, Do000606.1, Do000608.1, Do000610.1, Do000611.1, Do000612.1, Do000620.1, Do000634.1, Do000641.1, Do000668.1, Do000675.1,
Do000680.1, Do000689.1, Do000690.1, Do000693.1, Do000699.1, Do000705.1, Do000707.1, Do000716.1, Do000723.1, Do000728.1, Do000729.1, Do000735.1, Do000746.1, Do000761.1, Do000769.1, Do000770.1, Do000771.1, Do000774.1, Do000780.1, Do000792.1, Do000796.1, Do000798.1, Do000811.1, Do000812.1, Do000814.1,
Do000817.1, Do000824.1, Do000827.1, Do000838.1, Do000851.1, Do000858.1, Do000872.1, Do000884.1, Do000887.1, Do000897.1, Do000898.1, Do000905.1, Do000910.1, Do000914.1, Do000952.1, Do000954.1, Do000957.1, Do000966.1, Do000972.1, Do000975.1, Do000988.1, Do000991.1, Do001003.1, Do001004.1, Do001016.1,
Do001020.1, Do001022.1, Do001026.1, Do001041.1, Do001047.1, Do001048.1, Do001051.1, Do001056.1, Do001073.1, Do001074.1, Do001081.1, Do001084.1, Do001089.1, Do001090.1, Do001096.1, Do001100.1, Do001103.1, Do001105.1, Do001106.1, Do001110.1, Do001120.1, Do001127.1, Do001139.1, Do001143.1, Do001145.1,
Do001154.1, Do001166.1, Do001167.1, Do001171.1, Do001173.1, Do001186.1, Do001188.1, Do001190.1, Do001193.1, Do001196.1, Do001198.1, Do001201.1, Do001220.1, Do001226.1, Do001242.1, Do001244.1, Do001246.1, Do001263.1, Do001265.1, Do001273.1, Do001274.1, Do001282.1, Do001286.1, Do001290.1, Do001292.1,
Do001302.1, Do001303.1, Do001311.1, Do001312.1, Do001317.1, Do001318.1, Do001323.1, Do001340.1, Do001347.1, Do001349.1, Do001354.1, Do001355.1, Do001362.1, Do001363.1, Do001365.1, Do001369.1, Do001374.1, Do001389.1, Do001394.1, Do001398.1, Do001401.1, Do001411.1, Do001419.1, Do001424.1, Do001432.1,
Do001436.1, Do001439.1, Do001456.1, Do001459.1, Do001466.1, Do001482.1, Do001483.1, Do001486.1, Do001491.1, Do001502.1, Do001509.1, Do001511.1, Do001521.1, Do001523.1, Do001525.1, Do001533.1, Do001534.1, Do001535.1, Do001537.1, Do001538.1, Do001554.1, Do001558.1, Do001561.1, Do001604.1, Do001615.1,
Do001633.1, Do001641.1, Do001642.1, Do001649.1, Do001658.1, Do001659.1, Do001660.1, Do001692.1, Do001710.1, Do001711.1, Do001717.1, Do001719.1, Do001726.1, Do001727.1, Do001730.1, Do001746.1, Do001748.1, Do001755.1, Do001768.1, Do001771.1, Do001784.1, Do001797.1, Do001799.1, Do001800.1, Do001807.1,
Do001808.1, Do001825.1, Do001827.1, Do001853.1, Do001869.1, Do001875.1, Do001879.1, Do001882.1, Do001884.1, Do001888.1, Do001895.1, Do001899.1, Do001904.1, Do001908.1, Do001914.1, Do001921.1, Do001937.1, Do001941.1, Do001952.1, Do001954.1, Do001963.1, Do001972.1, Do001973.1, Do001978.1, Do001987.1,
Do001989.1, Do001990.1, Do001992.1, Do001994.1, Do001995.1, Do001997.1, Do002001.1, Do002002.1, Do002008.1, Do002019.1, Do002020.1, Do002031.1, Do002039.1, Do002040.1, Do002051.1, Do002057.1, Do002063.1, Do002064.1, Do002066.1, Do002068.1, Do002083.1, Do002084.1, Do002086.1, Do002091.1, Do002094.1,
Do002106.1, Do002108.1, Do002117.1, Do002128.1, Do002130.1, Do002133.1, Do002134.1, Do002136.1, Do002137.1, Do002138.1, Do002139.1, Do002140.1, Do002144.1, Do002155.1, Do002173.1, Do002174.1, Do002177.1, Do002178.1, Do002182.1, Do002183.1, Do002226.1, Do002228.1, Do002237.1, Do002238.1, Do002243.1,
Do002250.1, Do002251.1, Do002256.1, Do002259.1, Do002260.1, Do002273.1, Do002277.1, Do002279.1, Do002281.1, Do002284.1, Do002285.1, Do002294.1, Do002296.1, Do002300.1, Do002303.1, Do002307.1, Do002309.1, Do002311.1, Do002314.1, Do002329.1, Do002341.1, Do002343.1, Do002352.1, Do002353.1, Do002369.1,
Do002402.1, Do002404.1, Do002412.1, Do002413.1, Do002417.1, Do002436.1, Do002439.1, Do002440.1, Do002441.1, Do002452.1, Do002457.1, Do002459.1, Do002467.1, Do002479.1, Do002484.1, Do002485.1, Do002486.1, Do002488.1, Do002492.1, Do002499.1, Do002511.1, Do002516.1, Do002519.1, Do002524.1, Do002530.1,
Do002541.1, Do002542.1, Do002543.1, Do002544.1, Do002546.1, Do002550.1, Do002553.1, Do002554.1, Do002559.1, Do002560.1, Do002569.1, Do002576.1, Do002593.1, Do002597.1, Do002604.1, Do002605.1, Do002608.1, Do002610.1, Do002616.1, Do002617.1, Do002621.1, Do002638.1, Do002639.1, Do002642.1, Do002653.1,
Do002667.1, Do002669.1, Do002674.1, Do002683.1, Do002690.1, Do002697.1, Do002698.1, Do002703.1, Do002714.1, Do002715.1, Do002732.1, Do002745.1, Do002750.1, Do002754.1, Do002760.1, Do002765.1, Do002772.1, Do002781.1, Do002794.1, Do002797.1, Do002801.1, Do002804.1, Do002805.1, Do002806.1, Do002814.1,
Do002819.1, Do002822.1, Do002823.1, Do002824.1, Do002825.1, Do002826.1, Do002827.1, Do002828.1, Do002829.1, Do002839.1, Do002840.1, Do002851.1, Do002853.1, Do002868.1, Do002869.1, Do002878.1, Do002884.1, Do002886.1, Do002889.1, Do002904.1, Do002906.1, Do002913.1, Do002920.1, Do002927.1, Do002934.1,
Do002935.1, Do002937.1, Do002939.1, Do002953.1, Do002960.1, Do002972.1, Do002978.1, Do002984.1, Do002998.1, Do003004.1, Do003031.1, Do003034.1, Do003035.1, Do003038.1, Do003041.1, Do003048.1, Do003054.1, Do003065.1, Do003070.1, Do003080.1, Do003103.1, Do003116.1, Do003141.1, Do003153.1, Do003154.1,
Do003156.1, Do003160.1, Do003163.1, Do003187.1, Do003201.1, Do003202.1, Do003205.1, Do003206.1, Do003213.1, Do003216.1, Do003218.1, Do003223.1, Do003225.1, Do003240.1, Do003256.1, Do003259.1, Do003262.1, Do003263.1, Do003265.1, Do003266.1, Do003267.1, Do003269.1, Do003278.1, Do003284.1, Do003294.1,
Do003295.1, Do003297.1, Do003302.1, Do003313.1, Do003322.1, Do003327.1, Do003330.1, Do003332.1, Do003334.1, Do003339.1, Do003340.1, Do003341.1, Do003343.1, Do003355.1, Do003361.1, Do003380.1, Do003381.1, Do003386.1, Do003390.1, Do003395.1, Do003397.1, Do003402.1, Do003407.1, Do003408.1, Do003413.1,
Do003419.1, Do003426.1, Do003428.1, Do003443.1, Do003446.1, Do003471.1, Do003475.1, Do003477.1, Do003482.1, Do003500.1, Do003504.1, Do003512.1, Do003515.1, Do003567.1, Do003569.1, Do003577.1, Do003588.1, Do003595.1, Do003609.1, Do003611.1, Do003616.1, Do003618.1, Do003619.1, Do003620.1, Do003629.1,
Do003631.1, Do003635.1, Do003643.1, Do003645.1, Do003647.1, Do003648.1, Do003651.1, Do003654.1, Do003655.1, Do003668.1, Do003672.1, Do003679.1, Do003683.1, Do003700.1, Do003701.1, Do003709.1, Do003710.1, Do003714.1, Do003715.1, Do003717.1, Do003734.1, Do003737.1, Do003742.1, Do003747.1, Do003753.1,
Do003756.1, Do003763.1, Do003772.1, Do003775.1, Do003793.1, Do003816.1, Do003823.1, Do003826.1, Do003828.1, Do003830.1, Do003831.1, Do003836.1, Do003852.1, Do003887.1, Do003914.1, Do003917.1, Do003943.1, Do003945.1, Do003949.1, Do003950.1, Do003953.1, Do003955.1, Do003963.1, Do003984.1, Do003985.1,
Do003992.1, Do003993.1, Do004005.1, Do004009.1, Do004022.1, Do004032.1, Do004039.1, Do004047.1, Do004063.1, Do004066.1, Do004068.1, Do004074.1, Do004086.1, Do004093.1, Do004098.1, Do004101.1, Do004105.1, Do004108.1, Do004109.1, Do004110.1, Do004124.1, Do004132.1, Do004145.1, Do004149.1, Do004150.1,
Do004155.1, Do004173.1, Do004178.1, Do004179.1, Do004184.1, Do004191.1, Do004210.1, Do004220.1, Do004221.1, Do004225.1, Do004226.1, Do004230.1, Do004236.1, Do004243.1, Do004244.1, Do004249.1, Do004261.1, Do004265.1, Do004284.1, Do004293.1, Do004296.1, Do004314.1, Do004325.1, Do004326.1, Do004336.1,
Do004338.1, Do004340.1, Do004343.1, Do004350.1, Do004351.1, Do004352.1, Do004353.1, Do004359.1, Do004363.1, Do004365.1, Do004389.1, Do004391.1, Do004397.1, Do004407.1, Do004412.1, Do004419.1, Do004423.1, Do004426.1, Do004428.1, Do004447.1, Do004449.1, Do004460.1, Do004472.1, Do004474.1, Do004476.1,
Do004485.1, Do004490.1, Do004491.1, Do004496.1, Do004504.1, Do004509.1, Do004513.1, Do004527.1, Do004530.1, Do004538.1, Do004540.1, Do004543.1, Do004545.1, Do004546.1, Do004549.1, Do004550.1, Do004565.1, Do004569.1, Do004576.1, Do004589.1, Do004595.1, Do004596.1, Do004614.1, Do004636.1, Do004639.1,
Do004646.1, Do004657.1, Do004676.1, Do004685.1, Do004688.1, Do004690.1, Do004702.1, Do004715.1, Do004719.1, Do004744.1, Do004748.1, Do004755.1, Do004756.1, Do004758.1, Do004761.1, Do004764.1, Do004770.1, Do004782.1, Do004785.1, Do004786.1, Do004794.1, Do004796.1, Do004802.1, Do004803.1, Do004804.1,
Do004809.1, Do004817.1, Do004818.1, Do004836.1, Do004850.1, Do004861.1, Do004870.1, Do004872.1, Do004873.1, Do004882.1, Do004888.1, Do004895.1, Do004912.1, Do004921.1, Do004926.1, Do004946.1, Do004948.1, Do004949.1, Do004955.1, Do004958.1, Do004961.1, Do004970.1, Do004976.1, Do004979.1, Do004987.1,
Do004988.1, Do005000.1, Do005001.1, Do005010.1, Do005013.1, Do005017.1, Do005030.1, Do005037.1, Do005047.1, Do005050.1, Do005053.1, Do005060.1, Do005069.1, Do005082.1, Do005085.1, Do005091.1, Do005096.1, Do005099.1, Do005102.1, Do005104.1, Do005114.1, Do005120.1, Do005122.1, Do005123.1, Do005130.1,
Do005135.1, Do005143.1, Do005145.1, Do005159.1, Do005169.1, Do005173.1, Do005174.1, Do005175.1, Do005176.1, Do005194.1, Do005211.1, Do005212.1, Do005213.1, Do005215.1, Do005223.1, Do005237.1, Do005245.1, Do005251.1, Do005257.1, Do005259.1, Do005262.1, Do005263.1, Do005264.1, Do005271.1, Do005278.1,
Do005283.1, Do005285.1, Do005295.1, Do005298.1, Do005303.1, Do005311.1, Do005313.1, Do005316.1, Do005322.1, Do005325.1, Do005330.1, Do005344.1, Do005346.1, Do005352.1, Do005370.1, Do005384.1, Do005386.1, Do005388.1, Do005399.1, Do005400.1, Do005419.1, Do005423.1, Do005425.1, Do005428.1, Do005430.1,
Do005436.1, Do005437.1, Do005446.1, Do005448.1, Do005449.1, Do005451.1, Do005483.1, Do005488.1, Do005500.1, Do005506.1, Do005523.1, Do005529.1, Do005543.1, Do005545.1, Do005551.1, Do005563.1, Do005566.1, Do005568.1, Do005571.1, Do005572.1, Do005588.1, Do005592.1, Do005594.1, Do005600.1, Do005608.1,
Do005619.1, Do005641.1, Do005654.1, Do005669.1, Do005671.1, Do005678.1, Do005683.1, Do005685.1, Do005694.1, Do005702.1, Do005704.1, Do005706.1, Do005709.1, Do005712.1, Do005713.1, Do005726.1, Do005729.1, Do005739.1, Do005749.1, Do005753.1, Do005760.1, Do005762.1, Do005765.1, Do005767.1, Do005784.1,
Do005789.1, Do005800.1, Do005804.1, Do005817.1, Do005823.1, Do005825.1, Do005828.1, Do005829.1, Do005833.1, Do005840.1, Do005842.1, Do005843.1, Do005845.1, Do005846.1, Do005848.1, Do005852.1, Do005861.1, Do005864.1, Do005873.1, Do005878.1, Do005880.1, Do005883.1, Do005885.1, Do005886.1, Do005888.1,
Do005890.1, Do005893.1, Do005895.1, Do005896.1, Do005901.1, Do005909.1, Do005919.1, Do005925.1, Do005934.1, Do005943.1, Do005945.1, Do005947.1, Do005948.1, Do005952.1, Do005958.1, Do005971.1, Do005983.1, Do005992.1, Do005995.1, Do005996.1, Do006001.1, Do006002.1, Do006003.1, Do006017.1, Do006023.1,
Do006025.1, Do006028.1, Do006030.1, Do006031.1, Do006032.1, Do006034.1, Do006035.1, Do006038.1, Do006040.1, Do006048.1, Do006049.1, Do006057.1, Do006058.1, Do006074.1, Do006081.1, Do006085.1, Do006092.1, Do006098.1, Do006099.1, Do006102.1, Do006105.1, Do006111.1, Do006112.1, Do006120.1, Do006137.1,
Do006138.1, Do006142.1, Do006144.1, Do006149.1, Do006151.1, Do006156.1, Do006159.1, Do006161.1, Do006164.1, Do006177.1, Do006191.1, Do006196.1, Do006204.1, Do006212.1, Do006233.1, Do006242.1, Do006251.1, Do006253.1, Do006274.1, Do006285.1, Do006289.1, Do006292.1, Do006303.1, Do006326.1, Do006329.1,
Do006338.1, Do006345.1, Do006358.1, Do006364.1, Do006367.1, Do006376.1, Do006397.1, Do006410.1, Do006416.1, Do006418.1, Do006421.1, Do006422.1, Do006429.1, Do006431.1, Do006445.1, Do006449.1, Do006451.1, Do006453.1, Do006455.1, Do006458.1, Do006465.1, Do006468.1, Do006471.1, Do006475.1, Do006478.1,
Do006480.1, Do006500.1, Do006506.1, Do006507.1, Do006523.1, Do006528.1, Do006551.1, Do006557.1, Do006560.1, Do006575.1, Do006584.1, Do006586.1, Do006589.1, Do006592.1, Do006594.1, Do006607.1, Do006612.1, Do006617.1, Do006618.1, Do006625.1, Do006642.1, Do006646.1, Do006648.1, Do006654.1, Do006662.1,
Do006663.1, Do006670.1, Do006674.1, Do006685.1, Do006688.1, Do006693.1, Do006696.1, Do006701.1, Do006712.1, Do006722.1, Do006723.1, Do006726.1, Do006729.1, Do006736.1, Do006754.1, Do006760.1, Do006774.1, Do006785.1, Do006809.1, Do006814.1, Do006816.1, Do006817.1, Do006822.1, Do006823.1, Do006824.1,
Do006830.1, Do006848.1, Do006851.1, Do006856.1, Do006858.1, Do006864.1, Do006872.1, Do006880.1, Do006900.1, Do006902.1, Do006905.1, Do006907.1, Do006919.1, Do006921.1, Do006929.1, Do006932.1, Do006933.1, Do006934.1, Do006938.1, Do006939.1, Do006944.1, Do006969.1, Do006982.1, Do006986.1, Do006992.1,
Do006999.1, Do007000.1, Do007003.1, Do007016.1, Do007021.1, Do007022.1, Do007025.1, Do007034.1, Do007046.1, Do007056.1, Do007073.1, Do007083.1, Do007102.1, Do007103.1, Do007106.1, Do007121.1, Do007130.1, Do007132.1, Do007133.1, Do007138.1, Do007139.1, Do007147.1, Do007153.1, Do007155.1, Do007156.1,
Do007160.1, Do007161.1, Do007166.1, Do007169.1, Do007170.1, Do007179.1, Do007183.1, Do007186.1, Do007191.1, Do007222.1, Do007234.1, Do007244.1, Do007246.1, Do007253.1, Do007260.1, Do007263.1, Do007267.1, Do007272.1, Do007277.1, Do007284.1, Do007287.1, Do007289.1, Do007301.1, Do007303.1, Do007305.1,
Do007319.1, Do007322.1, Do007323.1, Do007325.1, Do007332.1, Do007333.1, Do007340.1, Do007341.1, Do007342.1, Do007345.1, Do007350.1, Do007354.1, Do007360.1, Do007361.1, Do007368.1, Do007371.1, Do007386.1, Do007395.1, Do007401.1, Do007405.1, Do007408.1, Do007409.1, Do007410.1, Do007419.1, Do007422.1,
Do007424.1, Do007426.1, Do007428.1, Do007430.1, Do007439.1, Do007447.1, Do007451.1, Do007458.1, Do007466.1, Do007477.1, Do007478.1, Do007480.1, Do007485.1, Do007486.1, Do007488.1, Do007490.1, Do007491.1, Do007496.1, Do007529.1, Do007531.1, Do007534.1, Do007547.1, Do007560.1, Do007577.1, Do007583.1,
Do007606.1, Do007616.1, Do007639.1, Do007640.1, Do007641.1, Do007645.1, Do007666.1, Do007669.1, Do007676.1, Do007677.1, Do007683.1, Do007685.1, Do007690.1, Do007703.1, Do007711.1, Do007718.1, Do007721.1, Do007727.1, Do007728.1, Do007732.1, Do007733.1, Do007746.1, Do007756.1, Do007760.1, Do007763.1,
Do007765.1, Do007792.1, Do007796.1, Do007801.1, Do007812.1, Do007813.1, Do007823.1, Do007836.1, Do007841.1, Do007858.1, Do007860.1, Do007882.1, Do007886.1, Do007889.1, Do007890.1, Do007891.1, Do007892.1, Do007893.1, Do007895.1, Do007897.1, Do007904.1, Do007908.1, Do007918.1, Do007932.1, Do007937.1,
Do007944.1, Do007947.1, Do007950.1, Do007955.1, Do007959.1, Do007976.1, Do007978.1, Do007982.1, Do007983.1, Do007991.1, Do007995.1, Do007996.1, Do007998.1, Do008004.1, Do008008.1, Do008039.1, Do008042.1, Do008047.1, Do008060.1, Do008061.1, Do008065.1, Do008068.1, Do008072.1, Do008082.1, Do008085.1,
Do008090.1, Do008101.1, Do008103.1, Do008107.1, Do008109.1, Do008115.1, Do008125.1, Do008130.1, Do008136.1, Do008139.1, Do008140.1, Do008151.1, Do008152.1, Do008159.1, Do008173.1, Do008176.1, Do008189.1, Do008190.1, Do008204.1, Do008212.1, Do008219.1, Do008220.1, Do008222.1, Do008236.1, Do008243.1,
Do008248.1, Do008249.1, Do008251.1, Do008265.1, Do008277.1, Do008278.1, Do008279.1, Do008299.1, Do008300.1, Do008309.1, Do008310.1, Do008319.1, Do008327.1, Do008328.1, Do008335.1, Do008339.1, Do008345.1, Do008346.1, Do008352.1, Do008355.1, Do008360.1, Do008384.1, Do008391.1, Do008417.1, Do008421.1,
Do008423.1, Do008432.1, Do008435.1, Do008445.1, Do008449.1, Do008451.1, Do008465.1, Do008468.1, Do008472.1, Do008474.1, Do008475.1, Do008482.1, Do008499.1, Do008500.1, Do008506.1, Do008517.1, Do008523.1, Do008527.1, Do008546.1, Do008548.1, Do008554.1, Do008556.1, Do008563.1, Do008573.1, Do008577.1,
Do008578.1, Do008580.1, Do008589.1, Do008591.1, Do008598.1, Do008609.1, Do008615.1, Do008616.1, Do008619.1, Do008627.1, Do008632.1, Do008672.1, Do008682.1, Do008684.1, Do008685.1, Do008688.1, Do008690.1, Do008701.1, Do008702.1, Do008706.1, Do008707.1, Do008709.1, Do008728.1, Do008738.1, Do008752.1,
Do008758.1, Do008759.1, Do008760.1, Do008765.1, Do008769.1, Do008776.1, Do008781.1, Do008789.1, Do008794.1, Do008805.1, Do008808.1, Do008811.1, Do008814.1, Do008828.1, Do008830.1, Do008831.1, Do008844.1, Do008850.1, Do008853.1, Do008854.1, Do008862.1, Do008870.1, Do008873.1, Do008882.1, Do008893.1,
Do008894.1, Do008895.1, Do008901.1, Do008916.1, Do008925.1, Do008926.1, Do008928.1, Do008931.1, Do008935.1, Do008937.1, Do008938.1, Do008945.1, Do008948.1, Do008950.1, Do008954.1, Do008958.1, Do008959.1, Do008963.1, Do008964.1, Do008968.1, Do008970.1, Do008995.1, Do009003.1, Do009004.1, Do009019.1,
Do009021.1, Do009024.1, Do009026.1, Do009029.1, Do009030.1, Do009035.1, Do009039.1, Do009041.1, Do009064.1, Do009075.1, Do009077.1, Do009088.1, Do009101.1, Do009102.1, Do009108.1, Do009109.1, Do009118.1, Do009120.1, Do009121.1, Do009126.1, Do009128.1, Do009147.1, Do009148.1, Do009150.1, Do009161.1,
Do009166.1, Do009179.1, Do009181.1, Do009182.1, Do009192.1, Do009195.1, Do009200.1, Do009202.1, Do009205.1, Do009208.1, Do009211.1, Do009218.1, Do009219.1, Do009222.1, Do009227.1, Do009245.1, Do009246.1, Do009247.1, Do009253.1, Do009269.1, Do009282.1, Do009285.1, Do009287.1, Do009289.1, Do009292.1,
Do009293.1, Do009294.1, Do009296.1, Do009297.1, Do009299.1, Do009314.1, Do009346.1, Do009351.1, Do009363.1, Do009365.1, Do009366.1, Do009374.1, Do009376.1, Do009378.1, Do009379.1, Do009383.1, Do009385.1, Do009392.1, Do009398.1, Do009399.1, Do009410.1, Do009417.1, Do009422.1, Do009423.1, Do009426.1,
Do009434.1, Do009437.1, Do009452.1, Do009453.1, Do009456.1, Do009474.1, Do009478.1, Do009482.1, Do009492.1, Do009493.1, Do009495.1, Do009510.1, Do009516.1, Do009517.1, Do009519.1, Do009521.1, Do009522.1, Do009524.1, Do009528.1, Do009540.1, Do009550.1, Do009555.1, Do009557.1, Do009558.1, Do009567.1,
Do009569.1, Do009575.1, Do009576.1, Do009581.1, Do009582.1, Do009586.1, Do009590.1, Do009604.1, Do009613.1, Do009618.1, Do009620.1, Do009645.1, Do009648.1, Do009654.1, Do009658.1, Do009659.1, Do009665.1, Do009666.1, Do009668.1, Do009669.1, Do009676.1, Do009677.1, Do009688.1, Do009702.1, Do009703.1,
Do009704.1, Do009713.1, Do009715.1, Do009725.1, Do009742.1, Do009751.1, Do009768.1, Do009769.1, Do009771.1, Do009777.1, Do009788.1, Do009796.1, Do009799.1, Do009800.1, Do009802.1, Do009804.1, Do009813.1, Do009815.1, Do009819.1, Do009826.1, Do009836.1, Do009841.1, Do009851.1, Do009852.1, Do009856.1,
Do009863.1, Do009871.1, Do009872.1, Do009873.1, Do009875.1, Do009879.1, Do009888.1, Do009889.1, Do009900.1, Do009901.1, Do009902.1, Do009903.1, Do009904.1, Do009910.1, Do009915.1, Do009919.1, Do009920.1, Do009922.1, Do009924.1, Do009929.1, Do009940.1, Do009943.1, Do009947.1, Do009950.1, Do009951.1,
Do009952.1, Do009958.1, Do009964.1, Do009965.1, Do009968.1, Do009977.1, Do009985.1, Do009988.1, Do009989.1, Do009990.1, Do009991.1, Do009992.1, Do010003.1, Do010005.1, Do010015.1, Do010017.1, Do010021.1, Do010027.1, Do010039.1, Do010041.1, Do010047.1, Do010060.1, Do010063.1, Do010071.1, Do010081.1,
Do010087.1, Do010093.1, Do010100.1, Do010102.1, Do010110.1, Do010129.1, Do010130.1, Do010133.1, Do010135.1, Do010158.1, Do010173.1, Do010174.1, Do010180.1, Do010183.1, Do010197.1, Do010199.1, Do010200.1, Do010201.1, Do010204.1, Do010220.1, Do010239.1, Do010242.1, Do010252.1, Do010254.1, Do010257.1,
Do010261.1, Do010264.1, Do010275.1, Do010278.1, Do010291.1, Do010292.1, Do010299.1, Do010302.1, Do010312.1, Do010315.1, Do010318.1, Do010325.1, Do010326.1, Do010327.1, Do010332.1, Do010335.1, Do010340.1, Do010349.1, Do010352.1, Do010357.1, Do010359.1, Do010361.1, Do010367.1, Do010370.1, Do010371.1,
Do010379.1, Do010384.1, Do010411.1, Do010417.1, Do010420.1, Do010423.1, Do010424.1, Do010426.1, Do010428.1, Do010436.1, Do010438.1, Do010443.1, Do010447.1, Do010450.1, Do010451.1, Do010458.1, Do010470.1, Do010473.1, Do010479.1, Do010497.1, Do010504.1, Do010512.1, Do010515.1, Do010522.1, Do010523.1,
Do010531.1, Do010532.1, Do010533.1, Do010534.1, Do010539.1, Do010541.1, Do010545.1, Do010548.1, Do010552.1, Do010562.1, Do010566.1, Do010571.1, Do010580.1, Do010589.1, Do010590.1, Do010591.1, Do010595.1, Do010614.1, Do010621.1, Do010622.1, Do010632.1, Do010639.1, Do010650.1, Do010652.1, Do010654.1,
Do010665.1, Do010666.1, Do010667.1, Do010678.1, Do010687.1, Do010689.1, Do010693.1, Do010698.1, Do010704.1, Do010724.1, Do010726.1, Do010733.1, Do010734.1, Do010738.1, Do010742.1, Do010755.1, Do010761.1, Do010765.1, Do010769.1, Do010770.1, Do010776.1, Do010783.1, Do010788.1, Do010790.1, Do010791.1,
Do010796.1, Do010799.1, Do010801.1, Do010802.1, Do010804.1, Do010811.1, Do010813.1, Do010820.1, Do010826.1, Do010833.1, Do010834.1, Do010840.1, Do010846.1, Do010847.1, Do010851.1, Do010855.1, Do010869.1, Do010875.1, Do010887.1, Do010888.1, Do010900.1, Do010915.1, Do010917.1, Do010936.1, Do010939.1,
Do010940.1, Do010944.1, Do010968.1, Do010973.1, Do010974.1, Do010981.1, Do010982.1, Do010985.1, Do010997.1, Do011009.1, Do011014.1, Do011015.1, Do011020.1, Do011025.1, Do011026.1, Do011033.1, Do011037.1, Do011039.1, Do011054.1, Do011056.1, Do011061.1, Do011067.1, Do011071.1, Do011080.1, Do011084.1,
Do011091.1, Do011098.1, Do011101.1, Do011103.1, Do011104.1, Do011108.1, Do011111.1, Do011132.1, Do011142.1, Do011149.1, Do011153.1, Do011160.1, Do011163.1, Do011169.1, Do011181.1, Do011182.1, Do011185.1, Do011200.1, Do011211.1, Do011213.1, Do011217.1, Do011226.1, Do011228.1, Do011233.1, Do011234.1,
Do011235.1, Do011237.1, Do011246.1, Do011247.1, Do011255.1, Do011268.1, Do011274.1, Do011278.1, Do011286.1, Do011293.1, Do011295.1, Do011318.1, Do011320.1, Do011322.1, Do011324.1, Do011325.1, Do011329.1, Do011333.1, Do011345.1, Do011347.1, Do011350.1, Do011359.1, Do011371.1, Do011374.1, Do011384.1,
Do011386.1, Do011387.1, Do011389.1, Do011412.1, Do011415.1, Do011422.1, Do011425.1, Do011426.1, Do011434.1, Do011443.1, Do011445.1, Do011448.1, Do011457.1, Do011463.1, Do011464.1, Do011477.1, Do011480.1, Do011481.1, Do011487.1, Do011498.1, Do011513.1, Do011514.1, Do011529.1, Do011533.1, Do011540.1,
Do011542.1, Do011543.1, Do011554.1, Do011560.1, Do011561.1, Do011572.1, Do011574.1, Do011579.1, Do011581.1, Do011585.1, Do011586.1, Do011589.1, Do011615.1, Do011621.1, Do011622.1, Do011631.1, Do011633.1, Do011634.1, Do011665.1, Do011671.1, Do011675.1, Do011687.1, Do011688.1, Do011690.1, Do011699.1,
Do011705.1, Do011708.1, Do011713.1, Do011734.1, Do011744.1, Do011748.1, Do011756.1, Do011758.1, Do011760.1, Do011765.1, Do011772.1, Do011773.1, Do011776.1, Do011777.1, Do011780.1, Do011792.1, Do011795.1, Do011802.1, Do011803.1, Do011810.1, Do011811.1, Do011828.1, Do011830.1, Do011834.1, Do011860.1,
Do011863.1, Do011875.1, Do011885.1, Do011896.1, Do011897.1, Do011902.1, Do011905.1, Do011909.1, Do011923.1, Do011936.1, Do011958.1, Do011968.1, Do011969.1, Do011972.1, Do011973.1, Do011982.1, Do011988.1, Do011993.1, Do012000.1, Do012014.1, Do012018.1, Do012030.1, Do012031.1, Do012041.1, Do012043.1,
Do012056.1, Do012057.1, Do012071.1, Do012081.1, Do012083.1, Do012105.1, Do012108.1, Do012112.1, Do012117.1, Do012120.1, Do012124.1, Do012125.1, Do012133.1, Do012136.1, Do012141.1, Do012144.1, Do012149.1, Do012153.1, Do012171.1, Do012182.1, Do012194.1, Do012202.1, Do012203.1, Do012215.1, Do012217.1,
Do012219.1, Do012224.1, Do012226.1, Do012234.1, Do012240.1, Do012247.1, Do012248.1, Do012251.1, Do012254.1, Do012255.1, Do012259.1, Do012260.1, Do012262.1, Do012267.1, Do012269.1, Do012281.1, Do012285.1, Do012288.1, Do012293.1, Do012295.1, Do012299.1, Do012303.1, Do012308.1, Do012309.1, Do012312.1,
Do012322.1, Do012326.1, Do012336.1, Do012341.1, Do012347.1, Do012351.1, Do012352.1, Do012359.1, Do012365.1, Do012373.1, Do012380.1, Do012382.1, Do012398.1, Do012403.1, Do012406.1, Do012408.1, Do012409.1, Do012412.1, Do012413.1, Do012422.1, Do012430.1, Do012432.1, Do012448.1, Do012474.1, Do012494.1,
Do012501.1, Do012502.1, Do012503.1, Do012504.1, Do012505.1, Do012510.1, Do012514.1, Do012532.1, Do012536.1, Do012538.1, Do012547.1, Do012555.1, Do012562.1, Do012576.1, Do012578.1, Do012581.1, Do012586.1, Do012590.1, Do012599.1, Do012605.1, Do012622.1, Do012624.1, Do012631.1, Do012639.1, Do012641.1,
Do012642.1, Do012653.1, Do012655.1, Do012657.1, Do012670.1, Do012677.1, Do012692.1, Do012694.1, Do012706.1, Do012707.1, Do012712.1, Do012715.1, Do012722.1, Do012727.1, Do012751.1, Do012754.1, Do012759.1, Do012765.1, Do012776.1, Do012788.1, Do012797.1, Do012801.1, Do012804.1, Do012807.1, Do012809.1,
Do012810.1, Do012822.1, Do012826.1, Do012829.1, Do012836.1, Do012845.1, Do012852.1, Do012854.1, Do012855.1, Do012856.1, Do012863.1, Do012880.1, Do012894.1, Do012897.1, Do012900.1, Do012902.1, Do012906.1, Do012911.1, Do012914.1, Do012916.1, Do012923.1, Do012924.1, Do012933.1, Do012937.1, Do012947.1,
Do012948.1, Do012952.1, Do012989.1, Do013002.1, Do013003.1, Do013010.1, Do013023.1, Do013024.1, Do013025.1, Do013028.1, Do013029.1, Do013036.1, Do013041.1, Do013044.1, Do013049.1, Do013056.1, Do013064.1, Do013068.1, Do013073.1, Do013085.1, Do013145.1, Do013146.1, Do013155.1, Do013158.1, Do013160.1,
Do013162.1, Do013163.1, Do013165.1, Do013172.1, Do013174.1, Do013178.1, Do013185.1, Do013186.1, Do013189.1, Do013193.1, Do013195.1, Do013201.1, Do013203.1, Do013215.1, Do013221.1, Do013229.1, Do013230.1, Do013231.1, Do013234.1, Do013236.1, Do013255.1, Do013261.1, Do013262.1, Do013272.1, Do013273.1,
Do013274.1, Do013277.1, Do013287.1, Do013290.1, Do013300.1, Do013302.1, Do013304.1, Do013314.1, Do013317.1, Do013319.1, Do013332.1, Do013344.1, Do013352.1, Do013355.1, Do013360.1, Do013363.1, Do013368.1, Do013369.1, Do013375.1, Do013378.1, Do013379.1, Do013380.1, Do013383.1, Do013393.1, Do013405.1,
Do013427.1, Do013440.1, Do013443.1, Do013447.1, Do013455.1, Do013458.1, Do013462.1, Do013463.1, Do013465.1, Do013468.1, Do013469.1, Do013473.1, Do013481.1, Do013492.1, Do013493.1, Do013508.1, Do013513.1, Do013516.1, Do013519.1, Do013520.1, Do013527.1, Do013536.1, Do013547.1, Do013550.1, Do013556.1,
Do013562.1, Do013576.1, Do013577.1, Do013587.1, Do013588.1, Do013589.1, Do013590.1, Do013603.1, Do013605.1, Do013606.1, Do013609.1, Do013622.1, Do013627.1, Do013635.1, Do013639.1, Do013640.1, Do013659.1, Do013667.1, Do013669.1, Do013682.1, Do013686.1, Do013687.1, Do013710.1, Do013730.1, Do013756.1,
Do013759.1, Do013760.1, Do013764.1, Do013770.1, Do013771.1, Do013778.1, Do013785.1, Do013789.1, Do013803.1, Do013806.1, Do013811.1, Do013821.1, Do013825.1, Do013835.1, Do013837.1, Do013838.1, Do013839.1, Do013844.1, Do013845.1, Do013861.1, Do013863.1, Do013884.1, Do013892.1, Do013900.1, Do013901.1,
Do013902.1, Do013903.1, Do013908.1, Do013915.1, Do013922.1, Do013929.1, Do013936.1, Do013944.1, Do013949.1, Do013950.1, Do013951.1, Do013952.1, Do013953.1, Do013961.1, Do013966.1, Do013969.1, Do013972.1, Do013983.1, Do013987.1, Do013988.1, Do013994.1, Do014000.1, Do014005.1, Do014012.1, Do014013.1,
Do014022.1, Do014028.1, Do014034.1, Do014045.1, Do014047.1, Do014050.1, Do014062.1, Do014073.1, Do014084.1, Do014089.1, Do014091.1, Do014100.1, Do014104.1, Do014105.1, Do014117.1, Do014122.1, Do014130.1, Do014134.1, Do014137.1, Do014138.1, Do014143.1, Do014146.1, Do014148.1, Do014150.1, Do014156.1,
Do014169.1, Do014170.1, Do014172.1, Do014174.1, Do014176.1, Do014182.1, Do014183.1, Do014187.1, Do014203.1, Do014207.1, Do014208.1, Do014212.1, Do014227.1, Do014234.1, Do014237.1, Do014247.1, Do014252.1, Do014253.1, Do014255.1, Do014260.1, Do014262.1, Do014265.1, Do014267.1, Do014274.1, Do014277.1,
Do014285.1, Do014301.1, Do014306.1, Do014315.1, Do014325.1, Do014333.1, Do014334.1, Do014335.1, Do014341.1, Do014349.1, Do014354.1, Do014359.1, Do014372.1, Do014387.1, Do014389.1, Do014390.1, Do014394.1, Do014409.1, Do014411.1, Do014419.1, Do014422.1, Do014426.1, Do014433.1, Do014451.1, Do014470.1,
Do014476.1, Do014490.1, Do014503.1, Do014507.1, Do014515.1, Do014522.1, Do014527.1, Do014530.1, Do014537.1, Do014538.1, Do014539.1, Do014541.1, Do014546.1, Do014561.1, Do014567.1, Do014571.1, Do014576.1, Do014595.1, Do014598.1, Do014601.1, Do014607.1, Do014614.1, Do014617.1, Do014637.1, Do014641.1,
Do014643.1, Do014665.1, Do014667.1, Do014670.1, Do014680.1, Do014684.1, Do014686.1, Do014691.1, Do014695.1, Do014704.1, Do014719.1, Do014724.1, Do014728.1, Do014743.1, Do014780.1, Do014791.1, Do014805.1, Do014810.1, Do014814.1, Do014817.1, Do014831.1, Do014841.1, Do014844.1, Do014847.1, Do014850.1,
Do014857.1, Do014861.1, Do014867.1, Do014877.1, Do014883.1, Do014886.1, Do014891.1, Do014909.1, Do014919.1, Do014921.1, Do014925.1, Do014932.1, Do014942.1, Do014943.1, Do014951.1, Do014954.1, Do014957.1, Do014960.1, Do014964.1, Do014967.1, Do014971.1, Do014972.1, Do014976.1, Do014977.1, Do014979.1

Regulon: Do011627.1 targets
